# miR-191 (seed AACGGAA)

Organism: Bos taurus
Source: TargetScanHuman 8.0
Method: default predictions from seed matches in 3' UTRs; a lower score predicts stronger repression; sites lie in this species' sequence aligned to the human 3' UTR, and genes are matched by the human symbol

Members: bta-miR-191 CAACGGAAUCCCAAAAGCAGCUG

Cumulative weighted context++ score -0.4 or lower (16):
CDKN1B, DLX1, DRGX, LIN54, LRRC8A, MAPRE3, MYEOV, NEURL4, OXSR1, PLCD1, SALL1, SATB1, SOX4, TAF5, TCF7L2, ZBTB34

Score from -0.4 to -0.2 (30):
- SHANK3 (SH3 and multiple ankyrin repeat domains 3)
- HIP1 (huntingtin interacting protein 1)
- BDNF (brain derived neurotrophic factor)
- AMMECR1 (AMMECR nuclear protein 1)
- AP1G1 (adaptor related protein complex 1 subunit gamma 1)
- MEIS2 (Meis homeobox 2)
- FZD5 (frizzled class receptor 5)
- IFFO2 (intermediate filament family orphan 2)
- NFIC (nuclear factor I C)
- AJAP1 (adherens junctions associated protein 1)
- CASK (calcium/calmodulin dependent serine protein kinase)
- SRGAP2 (SLIT-ROBO Rho GTPase activating protein 2)
- SMUG1 (single-strand-selective monofunctional uracil-DNA glycosylase 1)
- SATB2 (SATB homeobox 2)
- NFIA (nuclear factor I A)
- EMX2 (empty spiracles homeobox 2)
- CDK6 (cyclin dependent kinase 6)
- BNC2 (basonuclin zinc finger protein 2)
- CTDSP2 (CTD small phosphatase 2)
- AMMECR1L (AMMECR1 like)
- LBH (LBH regulator of WNT signaling pathway)
- SMARCD1 (SWI/SNF related, matrix associated, actin dependent regulator of chromatin, subfamily d, member 1)
- ZNF362 (zinc finger protein 362)
- ANKRD27 (ankyrin repeat domain 27)
- GAP43 (growth associated protein 43)
- PITPNM2 (phosphatidylinositol transfer protein membrane associated 2)
- DCAF7 (DDB1 and CUL4 associated factor 7)
- MAPRE2 (microtubule associated protein RP/EB family member 2)
- NRCAM (neuronal cell adhesion molecule)
- SLC16A2 (solute carrier family 16 member 2)

Score weaker than -0.2, or not scored (13):
- HRK (harakiri, BCL2 interacting protein)
- PLXNA4 (plexin A4)
- SLA (Src like adaptor)
- TJP1 (tight junction protein 1)
- ATP2B2 (ATPase plasma membrane Ca2+ transporting 2)
- SETD1B (SET domain containing 1B, histone lysine methyltransferase)
- PHC2 (polyhomeotic homolog 2)
- RFX3 (regulatory factor X3)
- FUBP3 (far upstream element binding protein 3)
- DSE (dermatan sulfate epimerase)
- KMT5B (lysine methyltransferase 5B)
- CASTOR2 (cytosolic arginine sensor for mTORC1 subunit 2)
- BRMS1L (BRMS1 like transcriptional repressor)
